A KEGG organism pathway
Organism: Runella rosea (Prokaryotes > Bacteria > Bacteroidota > Runella)
Genes are placed on KEGG's reference pathway by orthology. The organism may not use every step.

## Reactions
- 2-Oxo-3-hydroxy-4-phosphobutanoate <=> O-Phospho-4-hydroxy-L-threonine. O-Phospho-4-hydroxy-L-threonine + 2-Oxoglutarate <=> 2-Oxo-3-hydroxy-4-phosphobutanoate + L-Glutamate (R05085, EC 2.6.1.52). Catalysed by phosphoserine aminotransferase: DR864_19365, DR864_25565.
- 3-Amino-2-oxopropyl phosphate => Pyridoxine phosphate. 3-Amino-2-oxopropyl phosphate + 1-Deoxy-D-xylulose 5-phosphate <=> Pyridoxine phosphate + Orthophosphate + 2 H2O (R05838, EC 2.6.99.2). Catalysed by pyridoxine 5-phosphate synthase: DR864_22540.
- Pyridoxine phosphate => Pyridoxal phosphate. Pyridoxine phosphate + Oxygen <=> Hydrogen peroxide + Pyridoxal phosphate (R00278, EC 1.4.3.5). Catalysed by pyridoxamine 5'-phosphate oxidase: pdxH (DR864_03560).
- O-Phospho-4-hydroxy-L-threonine => 4-Hydroxy-L-threonine. O-Phospho-4-hydroxy-L-threonine + H2O <=> 4-Hydroxy-L-threonine + Orthophosphate (R05086, EC 4.2.3.1). Catalysed by threonine synthase: DR864_24460.
- Pyridoxine <=> Pyridoxal. Pyridoxine + Oxygen <=> Pyridoxal + Hydrogen peroxide (R01711, EC 1.4.3.5). Catalysed by pyridoxamine 5'-phosphate oxidase: pdxH.
- Pyridoxamine phosphate => Pyridoxal phosphate. Pyridoxamine phosphate + H2O + Oxygen <=> Pyridoxal phosphate + Ammonia + Hydrogen peroxide (R00277, EC 1.4.3.5). Catalysed by pyridoxamine 5'-phosphate oxidase: pdxH.
- Pyridoxamine <=> Pyridoxal. Pyridoxamine + H2O + Oxygen <=> Pyridoxal + Ammonia + Hydrogen peroxide (R01710, EC 1.4.3.5). Catalysed by pyridoxamine 5'-phosphate oxidase: pdxH.

The pathway described above: Vitamin B6 metabolism - Runella rosea
KEGG pathway run00750
Class: Metabolism > Metabolism of cofactors and vitamins
